One subsystem of AGORA2 Enterococcus pallens ATCC BAA 351, a genome-scale metabolic model of Enterococcus pallens ATCC BAA 351, version 2.01: 160 reactions and 328 genes (part 2 of 2).

78. Glycyl-L-proline transport via ABC system
   ATP [cytosol] + Glycylproline [extracellular space] + H2O [cytosol] → ADP [cytosol] + Glycylproline [cytosol] + H+ [cytosol] + phosphate [cytosol]
   Genes: (I588_RS02175 or I588_RS19270 or I588_RS08910) or I588_RS02185 or (I588_RS02180 or I588_RS19275 or I588_RS08915) or (I588_RS08905 or I588_RS19290) or I588_RS02200

79. Glycyl-L-tyrosine transport via ABC system
   ATP [cytosol] + Glycyl-L-tyrosine [extracellular space] + H2O [cytosol] → ADP [cytosol] + Glycyl-L-tyrosine [cytosol] + H+ [cytosol] + phosphate [cytosol]
   Genes: (I588_RS08910 or I588_RS19270 or I588_RS02175) or I588_RS02185 or (I588_RS02180 or I588_RS19275 or I588_RS08915) or (I588_RS19290 or I588_RS08905) or I588_RS02200

80. H2O Transport via Diffusion
   H2O [extracellular space] ⇌ H2O [cytosol]

81. Heme transport via ABC system, EC 3.6.3.41
   ATP [cytosol] + H2O [cytosol] + Protoheme [extracellular space] → ADP [cytosol] + H+ [cytosol] + Protoheme [cytosol] + phosphate [cytosol]

82. Mercury (Hg+2) ABC transporter
   ATP [cytosol] + H2O [cytosol] + Hg2+ [cytosol] → ADP [cytosol] + H+ [cytosol] + Hg2+ [extracellular space] + phosphate [cytosol]
   Genes: I588_RS07655 or I588_RS07635 or I588_RS07640 or I588_RS24765 or I588_RS20600 or I588_RS02725

83. Hypoxanthine transport irreversible
   Hypoxanthine [extracellular space] → Hypoxanthine [cytosol]
   Genes: I588_RS23505

84. L-isoleucine transport via ABC system
   ATP [cytosol] + H2O [cytosol] + L-isoleucine [extracellular space] → ADP [cytosol] + H+ [cytosol] + L-isoleucine [cytosol] + phosphate [cytosol]
   Genes: I588_RS16930 or I588_RS16950 or I588_RS16940 or I588_RS16935 or I588_RS16945

85. L-isoleucine reversible transport via proton symport
   H+ [extracellular space] + L-isoleucine [extracellular space] ⇌ H+ [cytosol] + L-isoleucine [cytosol]
   Genes: I588_RS07330

86. Inosine Transport in via Proton Symport, Reversible
   H+ [extracellular space] + Inosine [extracellular space] ⇌ H+ [cytosol] + Inosine [cytosol]
   Genes: I588_RS25540

87. Lactose transport via PEP:Pyr PTS, EC 2.8.3.1
   Lactose [extracellular space] + Phosphoenolpyruvate [cytosol] → Lactose 6-phosphate [cytosol] + Pyruvate [cytosol]
   Genes: I588_RS14090 or I588_RS14095 or I588_RS14090

88. Lactose transport via proton symport
   H+ [extracellular space] + Lactose [extracellular space] ⇌ H+ [cytosol] + Lactose [cytosol]
   Genes: I588_RS02525

89. L-leucine transport via ABC system
   ATP [cytosol] + H2O [cytosol] + L-leucine [extracellular space] → ADP [cytosol] + H+ [cytosol] + L-leucine [cytosol] + phosphate [cytosol]
   Genes: I588_RS16930 or I588_RS16950 or I588_RS16940 or I588_RS16935 or I588_RS16945

90. L-leucine reversible transport via proton symport
   H+ [extracellular space] + L-leucine [extracellular space] ⇌ H+ [cytosol] + L-leucine [cytosol]
   Genes: I588_RS07330

91. L-lysine transport via ABC system, EC 3.6.3.21
   ATP [cytosol] + H2O [cytosol] + L-lysine [extracellular space] → ADP [cytosol] + H+ [cytosol] + L-lysine [cytosol] + phosphate [cytosol]
   Genes: I588_RS00175

92. L-Lactate Reversible Transport via Proton Symport
   H+ [extracellular space] + L-lactate [extracellular space] ⇌ H+ [cytosol] + L-lactate [cytosol]

93. maltohexaose transport via ABC system
   ATP [cytosol] + H2O [cytosol] + Maltohexaose [extracellular space] → ADP [cytosol] + H+ [cytosol] + Maltohexaose [cytosol] + phosphate [cytosol]
   Genes: I588_RS23885 or I588_RS23890

94. Maltotriose transport via ABC system, EC 3.6.3
   ATP [cytosol] + H2O [cytosol] + maltotriose [extracellular space] → ADP [cytosol] + H+ [cytosol] + maltotriose [cytosol] + phosphate [cytosol]
   Genes: I588_RS23890 and unknown genes and I588_RS23885

95. maltose transport via ABC system, EC 3.6.3.19
   ATP [cytosol] + H2O [cytosol] + Maltose [extracellular space] → ADP [cytosol] + H+ [cytosol] + Maltose [cytosol] + phosphate [cytosol]
   Genes: (I588_RS03465 and I588_RS03470 and I588_RS03460) or (I588_RS03515 or I588_RS03785 or I588_RS08665) or (I588_RS23890 and I588_RS23885 and unknown gene)

96. maltose transport via PEP:Pyr PTS
   Maltose [extracellular space] + Phosphoenolpyruvate [cytosol] → Maltose 6-phosphate [cytosol] + Pyruvate [cytosol]
   Genes: (I588_RS03030 or I588_RS05550 or I588_RS06685 or I588_RS19580) and I588_RS14690 and (I588_RS03030 or I588_RS05550 or I588_RS06685 or I588_RS19580) and unknown gene

97. mannotriose transport via ABC transporter
   ATP [cytosol] + H2O [cytosol] + mannotriose (beta-1,4) [extracellular space] → ADP [cytosol] + H+ [cytosol] + mannotriose (beta-1,4) [cytosol] + phosphate [cytosol]

98. D-mannose transport via PEP:Pyr PTS
   D-Mannose [extracellular space] + Phosphoenolpyruvate [cytosol] → D-Mannose 6-phosphate [cytosol] + Pyruvate [cytosol]
   Genes: (I588_RS20810 or I588_RS14160 or I588_RS07250 or I588_RS11335 or I588_RS05020 or I588_RS12925 or I588_RS09560 or I588_RS03585 or I588_RS08185 or I588_RS01470 or I588_RS05790 or I588_RS24900 or I588_RS02460 or I588_RS12180 or I588_RS18295 or I588_RS10675 or I588_RS09225 or I588_RS05640 or I588_RS09180 or I588_RS25195) or ((I588_RS09565 or I588_RS01475 or I588_RS14165 or I588_RS25190 or I588_RS05015 or I588_RS09185 or I588_RS11340 or I588_RS05735 or I588_RS08190 or I588_RS05635 or I588_RS20815 or I588_RS05785 or I588_RS18270 or I588_RS12185 or I588_RS18300 or I588_RS07255 or I588_RS19315) and (I588_RS12195 or I588_RS11350 or I588_RS05980 or I588_RS06895 or I588_RS18310 or I588_RS05645 or I588_RS05735 or I588_RS02475 or I588_RS07265 or I588_RS24895 or I588_RS06900 or I588_RS05630 or I588_RS14155 or I588_RS19320 or I588_RS12940 or I588_RS07260 or I588_RS25180 or I588_RS03600) and I588_RS14690 and unknown gene and (I588_RS05735 or I588_RS09585 or I588_RS09220 or I588_RS07265 or I588_RS07260 or I588_RS01480 or I588_RS11345 or I588_RS05780 or I588_RS12190 or I588_RS18305 or I588_RS05980 or I588_RS06895 or I588_RS05630 or I588_RS08195 or I588_RS19320))

99. Melibiose transport in via symport, reversible
   H+ [extracellular space] + Melibiose [extracellular space] ⇌ H+ [cytosol] + Melibiose [cytosol]
   Genes: I588_RS05330 or I588_RS01340

100. L-methionyl-L-alanine transport via ABC system
   ATP [cytosol] + H2O [cytosol] + L-methionyl-L-alanine [extracellular space] → ADP [cytosol] + H+ [cytosol] + L-methionyl-L-alanine [cytosol] + phosphate [cytosol]
   Genes: (I588_RS08910 or I588_RS19270 or I588_RS02175) or I588_RS02185 or (I588_RS19275 or I588_RS02180 or I588_RS08915) or (I588_RS08905 or I588_RS19290) or I588_RS02200

101. D-methionine transport via ABC system
   ATP [cytosol] + H2O [cytosol] + D-Methionine [extracellular space] → ADP [cytosol] + H+ [cytosol] + D-Methionine [cytosol] + phosphate [cytosol]
   Genes: (I588_RS00930 or I588_RS01190 or I588_RS06765 or I588_RS04360 or I588_RS10130 or I588_RS06305) and (I588_RS06770 or I588_RS00945 or I588_RS04350) and unknown gene

102. L-methionine S-oxide transport via ABC system
   ATP [cytosol] + H2O [cytosol] + L-Methionine Sulfoxide [extracellular space] → ADP [cytosol] + H+ [cytosol] + L-Methionine Sulfoxide [cytosol] + phosphate [cytosol]
   Genes: (I588_RS06765 or I588_RS00930 or I588_RS01190 or I588_RS06305 or I588_RS10130 or I588_RS04360) and (I588_RS04350 or I588_RS00945 or I588_RS06770) and unknown gene

103. L-methionine R-oxide transport via ABC system
   ATP [cytosol] + H2O [cytosol] + L-methionine-R-sulfoxide [extracellular space] → ADP [cytosol] + H+ [cytosol] + L-methionine-R-sulfoxide [cytosol] + phosphate [cytosol]
   Genes: (I588_RS06765 or I588_RS01190 or I588_RS00930 or I588_RS06305 or I588_RS10130 or I588_RS04360) and (I588_RS06770 or I588_RS00945 or I588_RS04350) and unknown gene

104. L-methionine transport via ABC system
   ATP [cytosol] + H2O [cytosol] + L-methionine [extracellular space] → ADP [cytosol] + H+ [cytosol] + L-methionine [cytosol] + phosphate [cytosol]
   Genes: (I588_RS10130 or I588_RS04360 or I588_RS06305 or I588_RS01190 or I588_RS00930 or I588_RS06765) and (I588_RS00945 or I588_RS06770 or I588_RS04350) and unknown gene

105. Menaquinone secretion (menaquinone 7)
   Menaquinone 7 [extracellular space] → Menaquinone 7 [cytosol]

106. mannitol transport via PEP:Pyr PTS
   D-Mannitol [extracellular space] + Phosphoenolpyruvate [cytosol] → D-Mannitol 1-phosphate [cytosol] + Pyruvate [cytosol]
   Genes: I588_RS14690 and (I588_RS08820 or I588_RS11500 or I588_RS07230) and (I588_RS05805 or I588_RS07240 or I588_RS11500) and unknown gene and (I588_RS05805 or I588_RS11500 or I588_RS07240)

107. manganese transport via ABC system, EC 3.6.3.35
   ATP [cytosol] + H2O [cytosol] + Mn2+ [extracellular space] → ADP [cytosol] + H+ [cytosol] + Mn2+ [cytosol] + phosphate [cytosol]
   Genes: I588_RS23160 and unknown gene and I588_RS23165 and I588_RS23155

108. manganese transport in via proton symport
   H+ [extracellular space] + Mn2+ [extracellular space] → H+ [cytosol] + Mn2+ [cytosol]
   Genes: I588_RS09375 or I588_RS23450

109. Sodium Proton Antiporter (H:Na Is 1:1)
   H+ [extracellular space] + Sodium [cytosol] ⇌ H+ [cytosol] + Sodium [extracellular space]
   Genes: I588_RS14215 or (I588_RS14215 and unknown gene)

110. Transport of Ammonium ion, EC 3.2.1.18
   Ammonium [extracellular space] ⇌ Ammonium [cytosol]

111. NMN permease
   NMN [extracellular space] → NMN [cytosol]

112. nitrite transport in via proton symport, reversible
   H+ [extracellular space] + Nitrite [extracellular space] ⇌ H+ [cytosol] + Nitrite [cytosol]
   Genes: I588_RS00865

113. O2 transport in via diffusion
   O2 [extracellular space] → O2 [cytosol]

114. Oxalate secretion by diffusion
   oxalate(2-) [cytosol] → oxalate(2-) [extracellular space]

115. Lead (Pb+2) ABC transporter
   ATP [cytosol] + H2O [cytosol] + Lead [cytosol] → ADP [cytosol] + H+ [cytosol] + Lead [extracellular space] + phosphate [cytosol]
   Genes: I588_RS07635 or I588_RS07655 or I588_RS02725 or I588_RS20600 or I588_RS07640 or I588_RS24765

116. L-phenylalanine reversible transport via proton symport
   H+ [extracellular space] + L-phenylalanine [extracellular space] ⇌ H+ [cytosol] + L-phenylalanine [cytosol]

117. phosphate transport via ABC system, EC 3.6.3.27
   ATP [cytosol] + H2O [cytosol] + phosphate [extracellular space] → ADP [cytosol] + H+ [cytosol] + 2 phosphate [cytosol]
   Genes: I588_RS16835 and (I588_RS16825 or I588_RS16820) and (I588_RS16840 or I588_RS24090) and I588_RS16830

118. PIt7ir
   3 Sodium [extracellular space] + phosphate [extracellular space] → 3 Sodium [cytosol] + phosphate [cytosol]
   Genes: I588_RS04840

119. Pantothenate sodium symporter
   Sodium [extracellular space] + (R)-Pantothenate [extracellular space] → Sodium [cytosol] + (R)-Pantothenate [cytosol]

120. L-proline transport via ABC system
   ATP [cytosol] + H2O [cytosol] + L-proline [extracellular space] → ADP [cytosol] + H+ [cytosol] + phosphate [cytosol] + L-proline [cytosol]
   Genes: (I588_RS20515 or I588_RS02675) or I588_RS20520

121. Putrescine-ABC transport, EC 3.6.3.31
   ATP [cytosol] + H2O [cytosol] + Putrescine [extracellular space] → ADP [cytosol] + H+ [cytosol] + phosphate [cytosol] + Putrescine [cytosol]
   Genes: (I588_RS07690 or I588_RS24795) and unknown genes and (I588_RS24805 or I588_RS07705) and unknown gene and (I588_RS07700 or I588_RS24800) and (I588_RS24810 or I588_RS07695)

122. Ubiquinone-8 uptake via ABC transporter
   ATP [cytosol] + H2O [cytosol] + Ubiquinone-8 [extracellular space] → ADP [cytosol] + H+ [cytosol] + phosphate [cytosol] + Ubiquinone-8 [cytosol]

123. riboflavin transport in via proton symport reversible
   H+ [extracellular space] + Riboflavin [extracellular space] ⇌ H+ [cytosol] + Riboflavin [cytosol]
   Genes: I588_RS20330 or I588_RS14010

124. salicin transport via PEP:Pyr PTS
   Phosphoenolpyruvate [cytosol] + Salicin [extracellular space] → Pyruvate [cytosol] + Salicin 6-phosphate [cytosol]
   Genes: (I588_RS10155 or I588_RS06275 or I588_RS12285 or I588_RS12825 or I588_RS00730 or I588_RS07130 or I588_RS09855 or I588_RS18930 or I588_RS00120 or I588_RS25505 or I588_RS05695 or I588_RS01620 or I588_RS18045 or I588_RS22170 or I588_RS06460 or I588_RS00490 or I588_RS19965 or I588_RS19975 or I588_RS12820 or I588_RS12320 or I588_RS25330 or I588_RS20055) and (I588_RS25505 or I588_RS18930 or I588_RS00120 or I588_RS01620 or I588_RS05695 or I588_RS18045 or I588_RS19965 or I588_RS00490 or I588_RS22170 or I588_RS06460 or I588_RS12820 or I588_RS19975 or I588_RS12320 or I588_RS20055 or I588_RS25330 or I588_RS10155 or I588_RS06275 or I588_RS12285 or I588_RS12825 or I588_RS00730 or I588_RS07130 or I588_RS09855) and (I588_RS12320 or I588_RS20055 or I588_RS25330 or I588_RS19965 or I588_RS00490 or I588_RS22170 or I588_RS06460 or I588_RS12820 or I588_RS19975 or I588_RS18045 or I588_RS25505 or I588_RS18930 or I588_RS00120 or I588_RS01620 or I588_RS05695 or I588_RS00730 or I588_RS07130 or I588_RS09855 or I588_RS12825 or I588_RS10155 or I588_RS06275 or I588_RS12285) and I588_RS14690 and unknown gene

125. D sorbitol transport via PEPPyr PTS
   Phosphoenolpyruvate [cytosol] + D-glucitol [extracellular space] → Pyruvate [cytosol] + D-Sorbitol 6-phosphate [cytosol]
   Genes: (I588_RS10765 or I588_RS25455 or I588_RS22635 or I588_RS25365 or I588_RS25485 or I588_RS06240) and (I588_RS10760 or I588_RS22655 or I588_RS25475 or I588_RS25355 or I588_RS25425 or I588_RS06230) and (I588_RS22660 or I588_RS06235 or I588_RS10755 or I588_RS25480 or I588_RS25430 or I588_RS25360) and I588_RS14690 and unknown gene

126. L-serine reversible transport via proton symport
   H+ [extracellular space] + L-serine [extracellular space] ⇌ H+ [cytosol] + L-serine [cytosol]

127. Siroheme transport via ABC system
   ATP [cytosol] + H2O [cytosol] + Siroheme [extracellular space] → ADP [cytosol] + H+ [cytosol] + phosphate [cytosol] + Siroheme [cytosol]

128. sulfate transport in via proton symport
   H+ [extracellular space] + sulfate [extracellular space] ⇌ H+ [cytosol] + sulfate [cytosol]
   Genes: I588_RS15460

129. spermidine transport via ABC system, EC 3.6.3.31
   ATP [cytosol] + H2O [cytosol] + Spermidine [extracellular space] → ADP [cytosol] + H+ [cytosol] + phosphate [cytosol] + Spermidine [cytosol]
   Genes: (I588_RS24810 or I588_RS07695) and (I588_RS24800 or I588_RS07700) and unknown genes and (I588_RS24805 or I588_RS07705) and (I588_RS07690 or I588_RS24795)

130. succinate transport via proton symport
   H+ [extracellular space] + Succinate [extracellular space] ⇌ H+ [cytosol] + Succinate [cytosol]

131. sucrose transport via PEP:Pyr PTS, EC 2.7.1.69
   Phosphoenolpyruvate [cytosol] + Sucrose [extracellular space] → Pyruvate [cytosol] + Sucrose 6-phosphate [cytosol]
   Genes: (I588_RS05935 or I588_RS09605 or I588_RS06150 or I588_RS08240 or I588_RS19630 or I588_RS13105) and (I588_RS05935 or I588_RS06150 or I588_RS09605 or I588_RS19630 or I588_RS08240 or I588_RS13105) and I588_RS14690 and unknown gene

132. Thymidine Transport in via Proton Symport Reversible
   H+ [extracellular space] + Thymidine [extracellular space] ⇌ H+ [cytosol] + Thymidine [cytosol]
   Genes: I588_RS25540

133. Thiamine Transport in via Proton Antiport
   H+ [cytosol] + Thiamin [extracellular space] ⇌ H+ [extracellular space] + Thiamin [cytosol]
   Genes: I588_RS07560 or I588_RS15970

134. trehalose transport via PEP:Pyr PTS, EC 2.7.1.69
   Phosphoenolpyruvate [cytosol] + Trehalose [extracellular space] → Pyruvate [cytosol] + alpha,alpha-Trehalose 6-phosphate [cytosol]
   Genes: I588_RS04790 and I588_RS14690 and I588_RS04790 and unknown gene

135. L-tyrosine reversible transport via proton symport
   H+ [extracellular space] + L-tyrosine [extracellular space] ⇌ H+ [cytosol] + L-tyrosine [cytosol]

136. uracil transport in via proton symport
   H+ [extracellular space] + uracil [extracellular space] → H+ [cytosol] + uracil [cytosol]
   Genes: (I588_RS15970 or I588_RS07560) or I588_RS20175

137. Uridine Transport in via Proton Symport Reversible
   H+ [extracellular space] + Uridine [extracellular space] ⇌ H+ [cytosol] + Uridine [cytosol]
   Genes: I588_RS25540

138. L-valine transport via ABC system
   ATP [cytosol] + H2O [cytosol] + L-valine [extracellular space] → ADP [cytosol] + H+ [cytosol] + phosphate [cytosol] + L-valine [cytosol]
   Genes: I588_RS16930 or I588_RS16950 or I588_RS16940 or I588_RS16935 or I588_RS16945

139. L-valine reversible transport via proton symport
   H+ [extracellular space] + L-valine [extracellular space] ⇌ H+ [cytosol] + L-valine [cytosol]
   Genes: I588_RS07330

140. xanthine transport in via proton symport
   H+ [extracellular space] + Xanthine [extracellular space] → H+ [cytosol] + Xanthine [cytosol]
   Genes: I588_RS21085

141. D-Xylose Reversible Transport
   aldehydo-D-xylose [extracellular space] ⇌ aldehydo-D-xylose [cytosol]
   Genes: I588_RS08765 or I588_RS08740 or I588_RS08010

142. zinc transport via ABC system, EC 3.6.3.5
   ATP [cytosol] + H2O [cytosol] + Zinc [extracellular space] → ADP [cytosol] + H+ [cytosol] + phosphate [cytosol] + Zinc [cytosol]
   Genes: I588_RS11830 and I588_RS11825 and I588_RS11820

143. Major Facilitator(MFS) TCDB:2.A.1.14.6
   Chloride [extracellular space] ⇌ Chloride [cytosol]

144. 7-Aminoclonazepam transport, reversible, hypothetical reaction
   7-Aminoclonazepam [extracellular space] ⇌ 7-Aminoclonazepam [cytosol]

145. 7-Amino Nitrozepam transport, reversible, hypothetical reaction
   7-Amino Nitrozepam [extracellular space] ⇌ 7-Amino Nitrozepam [cytosol]

146. Chloramphenicol transport, reversible, hypothetical reaction
   Chloramphenicol [extracellular space] ⇌ Chloramphenicol [cytosol]

147. Clonazepam transport, reversible, hypothetical reaction
   Clonazepam [extracellular space] ⇌ Clonazepam [cytosol]

148. Nitrosochloramphenicol transport, reversible, hypothetical reaction
   Nitrosochloramphenicol [extracellular space] ⇌ Nitrosochloramphenicol [cytosol]

149. Nitrazepam transport, reversible, hypothetical reaction
   Nitrazepam, Benzalin, Neozepam [extracellular space] ⇌ Nitrazepam, Benzalin, Neozepam [cytosol]

150. Copper transport via ABC system, EC 3.6.3.4
   ATP [cytosol] + Cu2+ [extracellular space] + H2O [cytosol] → ADP [cytosol] + Cu2+ [cytosol] + H+ [cytosol] + phosphate [cytosol]
   Genes: I588_RS07635 or I588_RS07655 or I588_RS20600 or I588_RS02725 or I588_RS07640 or I588_RS24765

151. Copper export via ATPase, EC 3.6.3, 3.6.3.4
   ATP [cytosol] + Cu2+ [cytosol] + H2O [cytosol] → ADP [cytosol] + Cu2+ [extracellular space] + H+ [cytosol] + phosphate [cytosol]
   Genes: I588_RS07635 or I588_RS07655 or I588_RS24765 or I588_RS07640 or I588_RS02725 or I588_RS20600

152. H+/K+ Gastric/Non-Gastric P-ATPase And ABC ATPase, EC 3.6.3.10, 3.6.3.12
   ATP [cytosol] + H2O [cytosol] + potassium [extracellular space] → ADP [cytosol] + H+ [extracellular space] + potassium [cytosol] + phosphate [cytosol]
   Genes: I588_RS03010 or I588_RS03015 or I588_RS03005

153. potassium transport via uniport reversible (facilitated diffusion)
   potassium [extracellular space] ⇌ potassium [cytosol]

154. potassium proton antiporter irreversible
   H+ [extracellular space] + potassium [cytosol] → H+ [cytosol] + potassium [extracellular space]
   Genes: (I588_RS06840 or I588_RS24295) or I588_RS14805

155. magnesium transport via ABC system, EC 3.6.3.2
   ATP [cytosol] + H2O [cytosol] + magnesium [extracellular space] → ADP [cytosol] + H+ [cytosol] + magnesium [cytosol] + phosphate [cytosol]

156. magnesium transport in/out via permease (no H+)
   magnesium [cytosol] ⇌ magnesium [extracellular space]
   Genes: I588_RS08970

157. ornithine transport via ABC system, EC 3.6.3.21
   ATP [cytosol] + H2O [cytosol] + Ornithine [extracellular space] → ADP [cytosol] + H+ [cytosol] + Ornithine [cytosol] + phosphate [cytosol]
   Genes: I588_RS00175

158. Y+Lat2 Utilized Transport
   L-arginine [extracellular space] + Ornithine [cytosol] ⇌ L-arginine [cytosol] + Ornithine [extracellular space]
   Genes: I588_RS22075 or I588_RS21155 or I588_RS06335

159. D-ribose transport out via ABC system
   ATP [cytosol] + H2O [cytosol] + D-ribose [cytosol] → ADP [cytosol] + H+ [cytosol] + phosphate [cytosol] + D-ribose [extracellular space]
   Genes: unknown gene and I588_RS08635 and I588_RS06295 and unknown gene

160. D-ribose transport via ABC system, EC 3.6.3.17
   ATP [cytosol] + H2O [cytosol] + D-ribose [extracellular space] → ADP [cytosol] + H+ [cytosol] + phosphate [cytosol] + D-ribose [cytosol]
   Genes: (unknown gene and I588_RS06295 and I588_RS08635 and unknown gene) or I588_RS06300

Subsystem: Transport, extracellular